Glutathione biosynthesis in Pelecanoides urinatrix

Class: Sulfur metabolism. Proteins placed by automatic annotation (unreviewed entries).

Sub-pathway: glutathione from L-cysteine and L-glutamate
Step 1 of 2: glutamate--cysteine ligase (EC 6.3.2.2). Genes: Gclc (PELURI_R08399, A0A7L3BS28)
  L-cysteine + L-glutamate + ATP = gamma-L-glutamyl-L-cysteine + ADP + phosphate + H(+) [RHEA:13285]
Step 2 of 2: glutathione synthase (EC 6.3.2.3). Genes: Gss (PELURI_R08900, A0A7L3C0C2)
  gamma-L-glutamyl-L-cysteine + glycine + ATP = glutathione + ADP + phosphate + H(+) [RHEA:13557]
  gamma-L-glutamyl-(2S)-2-aminobutanoate + glycine + ATP = ophthalmate + ADP + phosphate + H(+) [RHEA:72075]

Not placed at a step:
Other members. Genes: Gclm (PELURI_R09572, A0A7L3CCS2)
